Organism: Prasinoderma coloniale
Source: MapMan bin assignment (PLAZA 5.0)

Genes assigned to this bin (1):
- PRCOL_00001493

MapMan bin: Nucleotide metabolism > purines > catabolism > xanthine dehydrogenase (XDH)
Identifier: 6.1.5.4
Parent bin: Nucleotide metabolism > purines > catabolism
